Organism: Roseivivax sediminis. Proteins placed by automatic annotation (unreviewed entries).

Member. Genes: SAMN04515678_106157 (A0A1I1XZA4)
  C-terminal L-cysteinyl-[HypE protein] + carbamoyl phosphate + ATP + H2O = C-terminal S-carboxamide-L-cysteinyl-[HypE protein] + AMP + phosphate + diphosphate + H(+) [RHEA:55636]

Pathway: [NiFe] hydrogenase maturation (protein modification) in Roseivivax sediminis.
